Menaquinone biosynthesis in Micrococcus luteus NCTC 2665

Class: Quinol/quinone metabolism. Proteins placed by automatic annotation (unreviewed entries).

Sub-pathway: menaquinol from 1,4-dihydroxy-2-naphthoate
Step 1 of 2: 1,4-dihydroxy-2-naphthoate polyprenyltransferase (EC 2.5.1.74). Genes: menA (Mlut_17910, C5CCS2)
  an all-trans-polyprenyl diphosphate + 1,4-dihydroxy-2-naphthoate + H(+) = a 2-demethylmenaquinol + CO2 + diphosphate [RHEA:26478]
Step 2 of 2: demethylmenaquinone methyltransferase (EC 2.1.1.163). Genes: menG (Mlut_22070, C5C7I7)
  a 2-demethylmenaquinol + S-adenosyl-L-methionine = a menaquinol + S-adenosyl-L-homocysteine + H(+) [RHEA:42640]

Not placed at a step:
Member: o-succinylbenzoate synthase (EC 4.2.1.113). Genes: menC (Mlut_17760, C5CCQ7)
  (1R,6R)-6-hydroxy-2-succinyl-cyclohexa-2,4-diene-1-carboxylate = 2-succinylbenzoate + H2O [RHEA:10196]
Member: 2-succinyl-5-enolpyruvyl-6-hydroxy-3-cyclohexene-1-carboxylic-acid synthase (EC 2.2.1.9). Genes: menD (Mlut_17740, C5CCQ5)
  isochorismate + 2-oxoglutarate + H(+) = 5-enolpyruvoyl-6-hydroxy-2-succinyl-cyclohex-3-ene-1-carboxylate + CO2 [RHEA:25593]
Member: 1,4-dihydroxy-2-naphthoyl-CoA synthase (EC 4.1.3.36). Genes: menB (Mlut_17880, C5CCR9)
  2-succinylbenzoyl-CoA + H(+) = 1,4-dihydroxy-2-naphthoyl-CoA + H2O [RHEA:26562]
